Chorismate biosynthesis in Penicillium flavigenum

Class: Metabolic intermediate biosynthesis. Proteins placed by automatic annotation (unreviewed entries).

Sub-pathway: chorismate from D-erythrose 4-phosphate and phosphoenolpyruvate
Step 1 of 7: 3-deoxy-7-phosphoheptulonate synthase (EC 2.5.1.54). Genes: PENFLA_c003G10838 (A0A1V6TW32)
  D-erythrose 4-phosphate + phosphoenolpyruvate + H2O = 7-phospho-2-dehydro-3-deoxy-D-arabino-heptonate + phosphate [RHEA:14717]
Step 6 of 7: 3-phosphoshikimate 1-carboxyvinyltransferase (EC 2.5.1.19); 3-dehydroquinate synthase (EC 4.2.3.4); 3-dehydroquinate dehydratase (EC 4.2.1.10); shikimate dehydrogenase (NADP(+)) (EC 1.1.1.25); shikimate kinase (EC 2.7.1.71). Genes: PENFLA_c011G10273 (A0A1V6TBR1)
  3-phosphoshikimate + phosphoenolpyruvate = 5-O-(1-carboxyvinyl)-3-phosphoshikimate + phosphate [RHEA:21256]
  7-phospho-2-dehydro-3-deoxy-D-arabino-heptonate = 3-dehydroquinate + phosphate [RHEA:21968]
  3-dehydroquinate = 3-dehydroshikimate + H2O [RHEA:21096]
  shikimate + NADP(+) = 3-dehydroshikimate + NADPH + H(+) [RHEA:17737]
  shikimate + ATP = 3-phosphoshikimate + ADP + H(+) [RHEA:13121]
Step 7 of 7: chorismate synthase (EC 4.2.3.5). Genes: PENFLA_c037G07400 (A0A1V6SLG7)
  5-O-(1-carboxyvinyl)-3-phosphoshikimate = chorismate + phosphate [RHEA:21020]

Not placed at a step:
Other members. Genes: PENFLA_c026G05317 (A0A1V6SS61)
